Protein homeostasis > protein repair
Setaria italica, MapMan bin assignment (PLAZA 5.0)

Identifier: 19.5
Parent bin: Protein homeostasis
Child terms with annotated genes: Protein homeostasis > protein repair > protein-L-isoaspartate methyltransferase (2)

Protein homeostasis > protein repair > protein-L-isoaspartate methyltransferase (2):
- Seita.7G140000
- Seita.6G245700
